N-acetylneuraminate degradation in Gilliamella apis

Class: Amino-sugar metabolism. Proteins placed by automatic annotation (unreviewed entries).

Sub-pathway: D-fructose 6-phosphate from N-acetylneuraminate
Step 5 of 5: glucosamine-6-phosphate deaminase (EC 3.5.99.6). Genes: nagB (DKK78_11675, A0A2V4DS10)
  alpha-D-glucosamine 6-phosphate + H2O = beta-D-fructose 6-phosphate + NH4(+) [RHEA:12172]
